# Lysine degradation - Brachyspira intermedia
KEGG pathway bip00310
Organism: Brachyspira intermedia (Prokaryotes > Bacteria > Spirochaetota > Brachyspira)
The steps and any description are KEGG's general ones. This genome's genes are matched to them by orthology.
Class: Metabolism > Amino acid metabolism

Reactions
* Acetoacetyl-CoA => Acetyl-CoA. 2 Acetyl-CoA <=> CoA + Acetoacetyl-CoA (R00238, EC 2.3.1.9). Catalysed by acetyl-CoA C-acetyltransferase: Bint_2876, Bint_1891.
* 4-Trimethylammoniobutanal => 4-Trimethylammoniobutanoate. 4-Trimethylammoniobutanal + NAD+ + H2O <=> 4-Trimethylammoniobutanoate + NADH + H+ (R03283, EC 1.2.1.3). Catalysed by aldehyde dehydrogenase (NAD+): ywdH (Bint_1246).
